Proline degradation in Syntrophus aciditrophicus SB

Genome GCF_000013405.1 (Thermodesulfobacteriota); 1 of 2 orthologous groups present.

- AdhE, Succinate-semialdehyde dehydrogenase (COG1012; EC 1.2.1.16): SYN_RS06710 (WP_011417317.1, 459 aa)
Not found in this genome: PutA (COG0506)
